Pathway: Steroid biosynthesis - Sphingomonas rhizophila
KEGG pathway srhi00100
Organism: Sphingomonas rhizophila (Prokaryotes > Bacteria > Alphaproteobacteria > Sphingomonas)
Projected from a reference pathway through KEGG orthologs, so not all of it need apply to this organism.
Class: Metabolism > Lipid metabolism

[Reactions]
- Delta7-Avenasterol => 5-Dehydroavenasterol. Delta7-Avenasterol + 2 Ferrocytochrome b5 + Oxygen + 2 H+ <=> 5-Dehydroavenasterol + 2 Ferricytochrome b5 + 2 H2O (R07486, EC 1.14.19.20). Catalysed by Delta7-sterol 5-desaturase: H9L12_01855.
- Episterol => 5-Dehydroepisterol. Episterol + 2 Ferrocytochrome b5 + Oxygen + 2 H+ <=> 5-Dehydroepisterol + 2 Ferricytochrome b5 + 2 H2O (R07491, EC 1.14.19.20). Catalysed by Delta7-sterol 5-desaturase: H9L12_01855.
- Lathosterol => 7-Dehydrocholesterol. Lathosterol + 2 Ferrocytochrome b5 + Oxygen + 2 H+ <=> 7-Dehydrocholesterol + 2 Ferricytochrome b5 + 2 H2O (R07215, EC 1.14.19.20). Catalysed by Delta7-sterol 5-desaturase: H9L12_01855.
- Episterol => 5,7,24(28)-Ergostatrienol. Episterol + 2 Ferrocytochrome b5 + Oxygen + 2 H+ <=> 5,7,24(28)-Ergostatrienol + 2 Ferricytochrome b5 + 2 H2O (R07505). Catalysed by Delta7-sterol 5-desaturase: H9L12_01855.
